One subsystem of EMBL GEMs Actinopolyspora righensis DSM 45501, a genome-scale metabolic model of Actinopolyspora righensis DSM 45501: 7 reactions and 4 genes.
The model file names no subsystems; reactions are grouped by the subsystem or pathway that their identifiers have in BiGG, VMH, KEGG or MetaCyc, so a group may be only a fragment of its pathway.

reaction | equation | compartment | EC | gene rule | PMID
4 hydroxyphenylacetate 3 monooxygenase FADH2 | FADH2 + O2 + 4-Hydroxyphenylacetate -> FAD + H2O + 3-4-Dihydroxyphenylacetate | cytosol | 1.14.14.9 | WP_092973688.1 or WP_092975755.1 | -
3 4 dihydroxyphenylacetate 2 3 dioxygenase | O2 + 3-4-Dihydroxyphenylacetate -> H+ + 2-Hydroxy-5-carboxymethylmuconate-Semialdehyde | cytosol | 1.13.11.15 | - | -
4 carboxy 2 hydroxymuconate 6 semialdehyde dehydrogenase | H2O + NAD+ + 2-Hydroxy-5-carboxymethylmuconate-Semialdehyde -> 2 H+ + NADH + 5-Carboxymethyl-2-hydroxymuconate | cytosol | 1.2.1.60 | - | -
4 hydroxyphenylacetate 3 monooxygenase nadh | H+ + NADH + O2 + 4-Hydroxyphenylacetate -> H2O + NAD+ + 3-4-Dihydroxyphenylacetate | cytosol | 1.14.14.9 | WP_092973680.1 or WP_092973688.1 or WP_092975755.1 | -
5 carboxy 2 oxohept 3 enedioate decarboxylation | H+ + 5-Carboxy-2-oxohept-3-enedioate -> CO2 + 2-Hydroxyhepta-2-4-dienedioate | cytosol | - | WP_092928960.1 | -
2hh24dd hydratase | H2O + 2-Hydroxyhepta-2-4-dienedioate -> 4-Hydroxy-2-ketopimelate | cytosol | - | - | -
4h2kpi Lyase | 4-Hydroxy-2-ketopimelate -> Pyruvate + Succinic semialdehyde | cytosol | 4.1.2.52 | - | -

Subsystem: 4 hydroxyphenylacetate catabolism